Prephenate biosynthesis in Pseudomonas frederiksbergensis

Class: Metabolic intermediate biosynthesis. Proteins placed by automatic annotation (unreviewed entries).

Sub-pathway: prephenate from chorismate
Step 1 of 1: chorismate mutase (EC 5.4.99.5). Genes: BLL42_12140 (A0A1J0EKV5), BK666_03700 (A0A423KHB5)
  chorismate = prephenate [RHEA:13897]
Step 1 of 1: chorismate mutase (EC 5.4.99.5); prephenate dehydratase (EC 4.2.1.51). Genes: BK661_02890 (A0A1J0EQ09), BK666_13675 (A0A423K3Z8)
  chorismate = prephenate [RHEA:13897]
  prephenate + H(+) = 3-phenylpyruvate + CO2 + H2O [RHEA:21648]
